RNA biosynthesis > RNA polymerase II-dependent transcription > transcription co-activation > MEDIATOR complex > middle module > component MED9
Vanilla planifolia, MapMan bin assignment (PLAZA 5.0)

Identifier: 15.3.4.4.2.3
Parent bin: RNA biosynthesis > RNA polymerase II-dependent transcription > transcription co-activation > MEDIATOR complex > middle module

Genes assigned to this bin (2):
- HPP92_023888
- HPP92_023833
